Polypeptide chain elongation in Pseudomonas viridiflava ICMP 13104

Class: Protein biosynthesis. Proteins placed by automatic annotation (unreviewed entries).

Other members. Genes: efp (AO067_08780, A0A0W0HB51)
